Ribosome - eko
KEGG pathway eko03010
Organism: eko
Derived from the reference map by orthology, which does not show that the pathway is active here.
Class: Genetic Information Processing > Translation

Genes:
* EKO11_2919: ribosomal protein S1 [K02945]
* EKO11_3749: ribosomal protein S2 [K02967]
* EKO11_0417: ribosomal protein S3 [K02982]
* EKO11_0435: ribosomal protein S4 [K02986]
* EKO11_0428: ribosomal protein S5 [K02988]
* EKO11_4111: ribosomal protein S6 [K02990]
* EKO11_0404: ribosomal protein S7 [K02992]
* EKO11_0425: ribosomal protein S8 [K02994]
* EKO11_0494: ribosomal protein S9 [K02996]
* EKO11_0410: ribosomal protein S10 [K02946]
* EKO11_0434: 30S ribosomal protein S11 [K02948]
* EKO11_0403: ribosomal protein S12 [K02950]
* EKO11_0433: 30S ribosomal protein S13 [K02952]
* EKO11_0424: ribosomal protein S14 [K02954]
* EKO11_0551: ribosomal protein S15 [K02956]
* EKO11_1130: ribosomal protein S16 [K02959]
* EKO11_0420: 30S ribosomal protein S17 [K02961]
* EKO11_4109: ribosomal protein S18 [K02963]
* EKO11_0415: ribosomal protein S19 [K02965]
* EKO11_3890: ribosomal protein S20 [K02968]
* EKO11_0653: ribosomal protein S21 [K02970]
* EKO11_4337: ribosomal protein L1 [K02863]
* EKO11_0414: ribosomal protein L2 [K02886]
* EKO11_0411: 50S ribosomal protein L3 [K02906]
* EKO11_0412: ribosomal protein L4/L1e [K02926]
* EKO11_0423: 50S ribosomal protein L5 [K02931]
* EKO11_0426: ribosomal protein L6 [K02933]
* EKO11_4335: ribosomal protein L7/L12 [K02935]
* EKO11_4108: ribosomal protein L9 [K02939]
* EKO11_4336: ribosomal protein L10 [K02864]
* EKO11_4338: ribosomal protein L11 [K02867]
* EKO11_0493: ribosomal protein L13 [K02871]
* EKO11_0421: ribosomal protein L14 [K02874]
* EKO11_0430: ribosomal protein L15 [K02876]
* EKO11_0418: ribosomal protein L16 [K02878]
* EKO11_0437: ribosomal protein L17 [K02879]
* EKO11_0427: ribosomal protein L18 [K02881]
* EKO11_1133: ribosomal protein L19 [K02884]
* EKO11_2060: ribosomal protein L20 [K02887]
* EKO11_0532: ribosomal protein L21 [K02888]
* EKO11_0416: ribosomal protein L22 [K02890]
* EKO11_0413: Ribosomal protein L25/L23 [K02892]
* EKO11_0422: ribosomal protein L24 [K02895]
* EKO11_1568: Ribosomal protein L25-like protein [K02897]
* EKO11_0533: ribosomal protein L27 [K02899]
* EKO11_0086: ribosomal protein L28 [K02902]
* EKO11_0419: ribosomal protein L29 [K02904]
* EKO11_0429: ribosomal protein L30 [K02907]
* EKO11_4379: ribosomal protein L31 [K02909]
* EKO11_3549: ribosomal protein L31 [K02909]
* EKO11_2745: ribosomal protein L32 [K02911]
* EKO11_0087: ribosomal protein L33 [K02913]
* EKO11_4647: ribosomal protein L34 [K02914]
* EKO11_2059: ribosomal protein L35 [K02916]
* EKO11_0432: ribosomal protein L36 [K02919]
* EKO11_3550: ribosomal protein L36 [K02919]
* EKO11_R0024: 16S ribosomal RNA [K01977]
* EKO11_R0077: 16S ribosomal RNA [K01977]
* EKO11_R0097: 16S ribosomal RNA [K01977]
* EKO11_R0112: 16S ribosomal RNA [K01977]
* EKO11_R0003: 16S ribosomal RNA [K01977]
* EKO11_R0102: 16S ribosomal RNA [K01977]
* EKO11_R0089: 16S ribosomal RNA [K01977]
* EKO11_R0074: 23S ribosomal RNA [K01980]
* EKO11_R0099: 23S ribosomal RNA [K01980]
* EKO11_R0087: 23S ribosomal RNA [K01980]
* EKO11_R0006: 23S ribosomal RNA [K01980]
* EKO11_R0026: 23S ribosomal RNA [K01980]
* EKO11_R0110: 23S ribosomal RNA [K01980]
* EKO11_R0095: 23S ribosomal RNA [K01980]
* EKO11_R0027: 5S ribosomal RNA [K01985]
* EKO11_R0086: 5S ribosomal RNA [K01985]
* EKO11_R0073: 5S ribosomal RNA [K01985]
* EKO11_R0098: 5S ribosomal RNA [K01985]
* EKO11_R0109: 5S ribosomal RNA [K01985]
* EKO11_R0094: 5S ribosomal RNA [K01985]
* EKO11_R0007: 5S ribosomal RNA [K01985]
* EKO11_R0009: 5S ribosomal RNA [K01985]
